Lipoprotein biosynthesis (N-acyl transfer) in Mycobacterium tuberculosis CDC1551

Class: Protein modification. Proteins placed by automatic annotation (unreviewed entries).

Member: apolipoprotein N-acyltransferase (EC 2.3.1.269). Genes: lnt (MT2322, Q8VJN6)
  N-terminal S-1,2-diacyl-sn-glyceryl-L-cysteinyl-[lipoprotein] + a glycerophospholipid = N-acyl-S-1,2-diacyl-sn-glyceryl-L-cysteinyl-[lipoprotein] + a 2-acyl-sn-glycero-3-phospholipid + H(+) [RHEA:48228]
Member: apolipoprotein N-acyltransferase (EC 2.3.1.269); dolichyl-phosphate beta-D-mannosyltransferase (EC 2.4.1.83). Genes: lnt (MT2111, Q7D7J5)
  N-terminal S-1,2-diacyl-sn-glyceryl-L-cysteinyl-[lipoprotein] + a glycerophospholipid = N-acyl-S-1,2-diacyl-sn-glyceryl-L-cysteinyl-[lipoprotein] + a 2-acyl-sn-glycero-3-phospholipid + H(+) [RHEA:48228]
  a di-trans,poly-cis-dolichyl phosphate + GDP-alpha-D-mannose = a di-trans,poly-cis-dolichyl beta-D-mannosyl phosphate + GDP [RHEA:21184]
